A KEGG organism pathway
Organism: Saccharothrix hoggarensis (Prokaryotes > Bacteria > Actinomycetota > Saccharothrix)
The steps and any description are KEGG's general ones. This genome's genes are matched to them by orthology.
Only part of this genome's gene assignments is listed here.

Genes
  ACRAKH_31305: NADP-dependent isocitrate dehydrogenase [K00031; EC 1.1.1.42]

Name of this pathway: Peroxisome - Saccharothrix hoggarensis
KEGG pathway shog04146
Class: Cellular Processes > Transport and catabolism
